Organism: Lotus japonicus
Source: MapMan bin assignment (PLAZA 5.0)

Genes assigned to this bin (2):
- Lj6g0016595
- LjContig00272g0021698

MapMan bin: Vesicle trafficking > post-Golgi trafficking > target membrane fusion > membrane fusion complexes > Qc-type SNARE components > SYP5-group component
Identifier: 22.3.5.1.4.1
Parent bin: Vesicle trafficking > post-Golgi trafficking > target membrane fusion > membrane fusion complexes > Qc-type SNARE components
